L-leucine biosynthesis in Sulfurimonas denitrificans DSM 1251

Class: Amino-acid biosynthesis. Proteins placed by automatic annotation (unreviewed entries).

Sub-pathway: L-leucine from 3-methyl-2-oxobutanoate
Step 1 of 4: 2-isopropylmalate synthase (EC 2.3.3.13). Genes: leuA (Suden_1890, Q30PB7)
  3-methyl-2-oxobutanoate + acetyl-CoA + H2O = (2S)-2-isopropylmalate + CoA + H(+) [RHEA:21524]
Step 4 of 4: branched-chain-amino-acid transaminase (EC 2.6.1.42). Genes: ilvE (Suden_1877, Q30PD0)
  L-valine + 2-oxoglutarate = 3-methyl-2-oxobutanoate + L-glutamate [RHEA:24813]
  L-leucine + 2-oxoglutarate = 4-methyl-2-oxopentanoate + L-glutamate [RHEA:18321]
  L-isoleucine + 2-oxoglutarate = (S)-3-methyl-2-oxopentanoate + L-glutamate [RHEA:24801]
